# Protein biosynthesis > translation elongation > eEF2 mRNA-translocation factor activity > regulatory eEF2 diphthamide-modification

Organism: Glycine max
Source: MapMan bin assignment (MapMan store resource 533)

Protein biosynthesis > translation elongation > eEF2 mRNA-translocation factor activity > regulatory eEF2 diphthamide-modification > diphthamide biosynthesis protein (DPH1) (2):
- LOC100797181 (2-(3-amino-3-carboxypropyl)histidine synthase subunit 1)
- LOC100818417 (2-(3-amino-3-carboxypropyl)histidine synthase subunit 1)

Protein biosynthesis > translation elongation > eEF2 mRNA-translocation factor activity > regulatory eEF2 diphthamide-modification > diphthamide biosynthesis protein (DPH2) (2):
glyma.13g365100, LOC100808845

Protein biosynthesis > translation elongation > eEF2 mRNA-translocation factor activity > regulatory eEF2 diphthamide-modification > diphthamide biosynthesis chaperone (DPH3) (6):
- glyma.u010700
- LOC100795287 (uncharacterized LOC100795287)
- LOC100807300 (uncharacterized LOC100807300)
- LOC100813820 (uncharacterized LOC100813820)
- LOC100816612 (uncharacterized LOC100816612)
- LOC100818051 (uncharacterized LOC100818051)

Protein biosynthesis > translation elongation > eEF2 mRNA-translocation factor activity > regulatory eEF2 diphthamide-modification > diphthamide biosynthesis co-chaperone (DPH4) (2):
LOC100814856, glyma.12g141300

Protein biosynthesis > translation elongation > eEF2 mRNA-translocation factor activity > regulatory eEF2 diphthamide-modification > diphthine methyl ester synthase (DPH5) (2):
- LOC100784092 (probable diphthine methyl ester synthase)
- LOC100787586 (probable diphthine methyl ester synthase)

Protein biosynthesis > translation elongation > eEF2 mRNA-translocation factor activity > regulatory eEF2 diphthamide-modification > diphthamide synthetase (DPH6) (1):
- LOC100807009 (diphthine--ammonia ligase)

Protein biosynthesis > translation elongation > eEF2 mRNA-translocation factor activity > regulatory eEF2 diphthamide-modification > diphthine amidation accessory protein (DPH7) (3):
- LOC100811574 (diphthine methyltransferase homolog)
- LOC100787828 (diphthine methyltransferase homolog)
- LOC100803883 (diphthine methyltransferase homolog)

Identifier: 17.4.2.2
Parent bin: Protein biosynthesis > translation elongation > eEF2 mRNA-translocation factor activity
Child terms with annotated genes: Protein biosynthesis > translation elongation > eEF2 mRNA-translocation factor activity > regulatory eEF2 diphthamide-modification > diphthamide biosynthesis protein (DPH1) (2); Protein biosynthesis > translation elongation > eEF2 mRNA-translocation factor activity > regulatory eEF2 diphthamide-modification > diphthamide biosynthesis protein (DPH2) (2); Protein biosynthesis > translation elongation > eEF2 mRNA-translocation factor activity > regulatory eEF2 diphthamide-modification > diphthamide biosynthesis chaperone (DPH3) (6); Protein biosynthesis > translation elongation > eEF2 mRNA-translocation factor activity > regulatory eEF2 diphthamide-modification > diphthamide biosynthesis co-chaperone (DPH4) (2); Protein biosynthesis > translation elongation > eEF2 mRNA-translocation factor activity > regulatory eEF2 diphthamide-modification > diphthine methyl ester synthase (DPH5) (2); Protein biosynthesis > translation elongation > eEF2 mRNA-translocation factor activity > regulatory eEF2 diphthamide-modification > diphthamide synthetase (DPH6) (1); Protein biosynthesis > translation elongation > eEF2 mRNA-translocation factor activity > regulatory eEF2 diphthamide-modification > diphthine amidation accessory protein (DPH7) (3)
